Organism: Enterovirga aerilata. Proteins placed by automatic annotation (unreviewed entries).

Sub-pathway: S-methyl-5-thio-alpha-D-ribose 1-phosphate from S-methyl-5'-thioadenosine (phosphorylase route)
Step 1 of 1: S-methyl-5'-thioadenosine phosphorylase (EC 2.4.2.28). Genes: mtnP (HJG44_04480, A0A849I214)
  S-methyl-5'-thioadenosine + phosphate = 5-(methylsulfanyl)-alpha-D-ribose 1-phosphate + adenine [RHEA:11852]

Sub-pathway: L-methionine from S-methyl-5-thio-alpha-D-ribose 1-phosphate
Step 1 of 6: S-methyl-5-thioribose-1-phosphate isomerase (EC 5.3.1.23). Genes: mtnA (HJG44_19060, A0A849I4U5)
  5-(methylsulfanyl)-alpha-D-ribose 1-phosphate = 5-(methylsulfanyl)-D-ribulose 1-phosphate [RHEA:19989]
  5-deoxy-alpha-D-ribose 1-phosphate = 5-deoxy-D-ribulose 1-phosphate [RHEA:61296]

Pathway: L-methionine biosynthesis via salvage pathway (amino-acid biosynthesis) in Enterovirga aerilata.
